Glycine biosynthesis in Anaplasma ovis str. Haibei

Class: Amino-acid biosynthesis. Proteins placed by automatic annotation (unreviewed entries).

Sub-pathway: glycine from L-serine
Step 1 of 1: glycine hydroxymethyltransferase (EC 2.1.2.1). Genes: glyA (AOV_00430, A0A2Z2LE16)
  (6R)-5,10-methylene-5,6,7,8-tetrahydrofolate + glycine + H2O = (6S)-5,6,7,8-tetrahydrofolate + L-serine [RHEA:15481]
